Staphylococcus haemolyticus B
=============================

Carbohydrate-active enzymes of this genome, by CAZy family (locus or protein name [GenBank protein]).
Taxonomy ID: 1283
Lineage: cellular organisms; Bacteria; Bacillati; Bacillota; Bacilli; Caryophanales; Staphylococcaceae; Staphylococcus
Glycoside Hydrolases (GH) in 14 proteins; GlycosylTransferases (GT) in 21 proteins; Carbohydrate Esterases (CE) in 1 proteins; Carbohydrate-Binding Modules (CBM) in 4 proteins

GH1
  CYD28_03875 (LacG) [AUV69284.1]
  CYD28_01950 [AUV68914.1]
GH13
  CYD28_06840 [AUV69810.1]
  CYD28_11925 (TreC) [AUV70755.1]
GH25
  CYD28_12435 [AUV70844.1]
GH32
  CYD28_04635 [AUV69418.1]
GH73
  CYD28_01570 [AUV68840.1]
  CYD28_09245 [AUV70271.1]
  CYD28_05550 [AUV69558.1]
  CYD28_03405 [AUV69191.1]
GH170
  CYD28_03365 [AUV69184.1]
  CYD28_00795 [AUV68698.1]
GHnc
  CYD28_02835 [AUV69084.1]
  CYD28_04360 [AUV69369.1]
GT2
  CYD28_10420 [AUV70494.1]
  CYD28_10725 [AUV70553.1]
  CYD28_10755 [AUV70558.1]
  CYD28_02145 [AUV68950.1]
  CYD28_00530 [AUV68651.1]
GT4
  CYD28_01470 (GtfA) [AUV68822.1]
  CYD28_01710 [AUV68867.1]
  CYD28_01725 [AUV68870.1]
  CYD28_07055 (BshA) [AUV69849.1]
  CYD28_03115 [AUV69136.1]
GT8
  CYD28_01475 (GtfB) [AUV68823.1]
GT26
  CYD28_10775 [AUV70562.1]
GT28
  CYD28_07235 [AUV69884.1]
  CYD28_09395 [AUV70297.1]
GT51
  CYD28_07095 [AUV69857.1]
  CYD28_05785 [AUV69603.1]
  CYD28_05045 [AUV69497.1]
GT119
  CYD28_08910 [AUV70207.1]
  CYD28_04425 [AUV69382.1]
GT121
  CYD28_01715 [AUV68868.1]
GTnc
  CYD28_01745 [AUV68874.1]
CE9
  CYD28_01200 (NagA) [AUV68772.1]
CBM50
  CYD28_10170 [AUV70448.1]
  CYD28_06945 [AUV70902.1]
CBM50+CBM50
  CYD28_10625 [AUV70533.1]
CBM50+CBM50+CBM50
  CYD28_11980 [AUV70765.1]